Organism: Beta vulgaris subsp. vulgaris
Source: MapMan bin assignment (MapMan store resource 534)

Genes assigned to this bin (3):
- bv9_211060_jrqf
- bv7_160360_rqht
- bv7_158590_ajqt

MapMan bin: RNA processing > pre-RNA splicing > U2-type-intron-specific major spliceosome > U2 small nuclear ribonucleoprotein particle (snRNP) > U2AF pre-RNA splicing auxiliary factor heterodimer > small subunit U2AF1/U2AF35
Identifier: 16.1.1.2.10.1
Parent bin: RNA processing > pre-RNA splicing > U2-type-intron-specific major spliceosome > U2 small nuclear ribonucleoprotein particle (snRNP) > U2AF pre-RNA splicing auxiliary factor heterodimer
